Organism: Rhodamnia argentea. Proteins placed by automatic annotation (unreviewed entries).

Other members. Genes: LOC115753034 (A0A8B8QJK0)

Pathway: FAD biosynthesis (cofactor biosynthesis) in Rhodamnia argentea.
